ACTR5
Organism: Homo sapiens
Evidence: text mining, prediction, high-throughput screens or automatic expansion of pathway diagrams; not curated as such by hand
Identifier: Q9H9F9
Protein name: Actin-related protein 5

Text-mined or predicted regulation:
Transcription factors without a cited paper, each regulates transcription of ACTR5: CTCF, EGR1, ESR1, ETS1, HNF4A, MITF [PAZAR, DoRothEA confidence D]; E2F1 [RegNetwork, TRED, DoRothEA confidence D]; TAF1 [ENCODE-proximal]